L-homocysteine biosynthesis in Nannocystis exedens

Class: Amino-acid biosynthesis. Proteins placed by automatic annotation (unreviewed entries).

Sub-pathway: L-homocysteine from S-adenosyl-L-homocysteine
Step 1 of 1: adenosylhomocysteinase (EC 3.13.2.1). Genes: ahcY (SAMN02745121_08231, A0A1I2HUT8), ahcY (SAMN02745121_08808, A0A1I2IMU1)
  S-adenosyl-L-homocysteine + H2O = L-homocysteine + adenosine [RHEA:21708]
